Reactions with no subsystem in Chryseobacterium taklimakanense
Subsystem of 536441.7 (emmamglass/ProbioticsAndWomensHealth), a genome-scale metabolic model of Chryseobacterium taklimakanense. It holds 105 reactions and 126 genes.
Gene identifiers with a prefix, such as cbla:CBLAS_1276, appear to be sequence matches in KEGG and can belong to other species.

1. tRNA containing 5-carboxymethylaminomethyl-2-thiouridine:oxygenoxidoreductase, EC 1.5.3.-
   tRNA containing cnm5s2U + O2 + H2O ⇌ H2O2 + Glyoxalate + tRNA containing 5-aminomethyl-2-thiouridine  (cytosol)
   Genes: cbla:CBLAS_1276

2. S-adenosyl-L-methionine:tRNA 5-methylaminomethyl-2-thiouridinemethyltransferase, EC 2.1.1.61
   S-Adenosyl-L-methionine + tRNA containing 5-aminomethyl-2-thiouridine ⇌ S-Adenosyl-homocysteine + H+ + tRNA containing 5-methylaminomethyl-2-thiouridylate  (cytosol)
   Genes: cbla:CBLAS_1276

3. precorrin-6Y C5,15-methyltransferase (decarboxylating), EC 2.1.1.132
   Cobalt-precorrin 6B + 2 S-Adenosyl-L-methionine ⇌ Cobalt-precorrin 8 + CO2 + 2 S-Adenosyl-homocysteine + H+  (cytosol)
   Genes: cbk:CLL_A2934

4. [enzyme]-S-sulfanylcysteine:tRNA-uridine sulfurtransferase(ATP-hydrolysing), EC 2.8.1.4
   tRNA uridine + C15812 + ATP ⇌ tRNA containing s2U + C15811 + PPi + AMP  (cytosol)
   Genes: ctak:4412677_01660

5. 4-amino-4-deoxy-alpha-L-arabinopyranosyl ditrans,octacis-undecaprenyl phosphate:KDO2-lipid A 4-amino-4-deoxy-alpha-L-arabinopyranosyltransferase, EC 2.4.2.43
   kdo2-lipid a + Undecaprenyl phosphate alpha-L-Ara4N ⇌ alpha-Kdo-(2->4)-alpha-Kdo-(2->6)-[4-P-L-Ara4N]-lipid A + (2Z,6Z,10Z,14Z,18Z,22Z,26Z,30Z,34E,38E)-3,7,11,15,19,23,27,31,35,39,43-undecamethyltetratetraconta-2,6,10,14,18,22,26,30,34,38,42-undecaen-1-yl phosphate  (cytosol)
   Genes: gfo:GFO_1217

6. Undecaprenyl Phosphate-Alpha-L-Ara4N Transferase, EC 2.4.2.43
   Lipid IV(A) + Undecaprenyl phosphate alpha-L-Ara4N ⇌ Lipid IIA + (2Z,6Z,10Z,14Z,18Z,22Z,26Z,30Z,34E,38E)-3,7,11,15,19,23,27,31,35,39,43-undecamethyltetratetraconta-2,6,10,14,18,22,26,30,34,38,42-undecaen-1-yl phosphate  (cytosol)
   Genes: gfo:GFO_1217

7. Undecaprenyl Phosphate-Alpha-L-Ara4N Transferase, EC 2.4.2.43
   kdo2-lipid iva + Undecaprenyl phosphate alpha-L-Ara4N ⇌ 4'-alpha-L-Ara4N-alpha-KDO-(2->4)-alpha-KDO-(2->6)-lipid IVA + (2Z,6Z,10Z,14Z,18Z,22Z,26Z,30Z,34E,38E)-3,7,11,15,19,23,27,31,35,39,43-undecamethyltetratetraconta-2,6,10,14,18,22,26,30,34,38,42-undecaen-1-yl phosphate  (cytosol)
   Genes: gfo:GFO_1217

8. UDP-glucose:ditrans,octacis-undecaprenyl-phosphate glucose phosphotransferase, EC 2.7.8.31
   (2Z,6Z,10Z,14Z,18Z,22Z,26Z,30Z,34E,38E)-3,7,11,15,19,23,27,31,35,39,43-undecamethyltetratetraconta-2,6,10,14,18,22,26,30,34,38,42-undecaen-1-yl phosphate + UDP-glucose ⇌ alpha-D-Glucopyranosyl-diphospho-ditrans,octacis-undecaprenol + UMP  (cytosol)
   Genes: bxy:BXY_01710 or haer:DU502_05705 or bbt:BBta_1068

9. Cellobiose 2-epimerase, EC 5.1.3.11
   beta-Cellobiose ⇌ D-Glucosyl-D-mannose  (cytosol)
   Genes: chrz:CO230_01230

10. 3'(2'),5'-BISPHOSPHATE-NUCLEOTIDASE-RXN, EC 3.1.3.7
   Adenosine 3-5-bisphosphate + H2O → Phosphate + AMP  (cytosol)
   Genes: dat:HRM2_10850 or ctak:4412677_01304 or kst:KSMBR1_2007

11. ATP:adenylylsulfate 3'-phosphotransferase, EC 2.7.1.25
   Adenylylselenate + ATP ⇌ 3'-Phosphoadenylylselenate + ADP + H+  (cytosol)
   Genes: rpb:RPB_1042 or fer:FNB15_04195 or azc:AZC_0928 or dex:HWD60_19045 or cad:Curi_c25190 or rpe:RPE_1761

12. UDP-N-acetyl-D-glucosamine:protein-O-beta-N-acetyl-D-glucosaminyl transferase, EC 2.4.1.255
   UDP-N-acetylglucosamine + [Protein]-L-serine ⇌ UDP + [Protein]-3-O-(N-acetyl-D-glucosaminyl)-L-serine  (cytosol)
   Genes: acy:Anacy_3574 or maes:Ga0123461_0180

13. Se-Adenosylselenohomocysteine hydrolase, EC 3.3.1.1
   Se-Adenosylselenohomocysteine + H2O ⇌ Selenohomocysteine + Adenosine  (cytosol)
   Genes: ctak:4412677_00701

14. L-Serine hydro-lyase (adding homocysteine), EC 4.2.1.22
   L-Serine + Selenohomocysteine ⇌ Selenocystathionine + H2O  (cytosol)
   Genes: ctak:4412677_00900 or ctak:4412677_00497

15. Selenocystathionine Lysteine-lyase (deaminating), EC 4.4.1.1
   Selenocystathionine + H2O ⇌ Selenocysteine + NH3 + 2-Oxobutyrate  (cytosol)
   Genes: ctak:4412677_00992

16. (S)-2-Aceto-2-hydroxybutanoate pyruvate-lyase (carboxylating), EC 2.2.1.6
   2-Oxobutyrate + 2-Hydroxyethyl-ThPP ⇌ 2-Aceto-2-hydroxybutanoate + TPP  (cytosol)
   Genes: wvi:Weevi_0072 or wvi:Weevi_0073

17. (S)-2-Acetolactate pyruvate-lyase (carboxylating), EC 2.2.1.6
   Pyruvate + 2-Hydroxyethyl-ThPP ⇌ (2S)-2-hydroxy-2-methyl-3-oxobutanoate + TPP  (cytosol)
   Genes: wvi:Weevi_0072 or wvi:Weevi_0073

18. 2-Acetolactate pyruvate-lyase (carboxylating), EC 2.2.1.6
   Pyruvate + 2-Hydroxyethyl-ThPP ⇌ TPP + ALCTT  (cytosol)
   Genes: wvi:Weevi_0072 or wvi:Weevi_0073

19. Udp Glucose Nad 6 Oxidoreductase
   UDP-glucose + H2O + NAD → UDPglucuronate + NADH + 4 H+  (cytosol)
   Genes: ctak:4412677_01837

20. Alpha-D-Glucuronate:N-Acetyl-Beta-D-Galactosaminyl-(1->4)-Beta-D-Glucuronosyl-Proteoglycan 3-Beta-Glucuronosyltransferase, EC 2.4.1.226
   N-Acetyl-beta-D-galactosaminyl-(1->4)-beta-D- glucuronosylproteoglycan + UDPglucuronate ⇌ beta-D-Glucuronosyl-(1->3)-N-acetyl-beta-D-galactosaminyl-(1->4)- beta-D-glucuronosylproteoglycan + UDP  (cytosol)
   Genes: fbl:Fbal_0446 or ag:BAC00523 or this:HZT40_01845

21. Alpha-Amylase, Amy3, Putative / 1,4-Alpha-D-Glucan Glucanohydrolase, Putative, EC 3.2.1.1
   Starch ⇌ Dextrin  (cytosol)
   Genes: ctak:4412677_01146 or afl:Aflv_2188 or ctak:4412677_00978 or ctak:4412677_02307 or arv:C7N77_07575 or ctak:4412677_02541

22. N-Acetylmuramoyl-Ala amidohydrolase, EC 3.5.1.28
   N-Acetylmuramoyl-Ala + H2O ⇌ N-Acetyl-D-muramoate + L-Alanine  (cytosol)
   Genes: fnu:FN0164 or cth:Cthe_0605 or cno:NT01CX_2157 or bsun:A4G13_05035 or roc:HF520_02550 or ctak:4412677_01874 or bcg:BCG9842_B5603 or asm:MOUSESFB_0218 or fpf:DCC35_18615 or jeo:JMA_23050 or lys:LBYS11_15145

23. Protein biosynthesis
   0.25 L-Proline + 0.5 L-Alanine + 0.25 L-Arginine + 0.5 L-Asparagine + 0.5 L-Aspartate + 0.05 L-Cysteine + 0.25 L-Glutamine + 0.5 L-Glutamate + 0.5 Glycine + 0.05 L-Histidine + 0.5 L-Isoleucine + 0.5 L-Leucine + 0.5 L-Lysine + 0.25 L-Methionine + 0.5 L-Phenylalanine + 0.5 L-Serine + 0.5 L-Threonine + 0.05 L-Tryptophan + 0.25 L-Tyrosine + 0.5 L-Valine + H2O + 20 ATP → Protein biosynthesis + 20 ADP + 20 Phosphate  (cytosol)

24. Biomass Reaction
   0.4 Protein biosynthesis + 0.15 RNA transcription + 0.05 DNA replication + 0.05 Lipid + 0.2 Cofactor Pool + 20 H2O + 20 ATP → Biomass + 20 ADP + 20 Phosphate  (cytosol)

25. Pled, EC 2.7.7.65
   2 GTP ⇌ cdiGMP + 2 PPi + 2 H+  (cytosol)
   Genes: dal:Dalk_2974 or aon:DEH84_10920 or awa:AA650_14330 or marn:LN42_03890 or gsb:GSUB_10625 or cap:CLDAP_13880 or csn:Cyast_1025 or pek:FFJ24_001360 or gtl:EP073_05490 or dov:DSCO28_27300

26. Phosphodiesterase (Misleading), EC 3.1.4.52
   H2O + cdiGMP ⇌ 5'-Phosphoguanylyl(3'->5')guanosine + H+  (cytosol)
   Genes: vvu:VV2_0138

27. Protein N6 Octanoyl Lysine Sulfur Sulfurtransferase
   2 S + S-Adenosyl-L-methionine + Protein N6-(octanoyl)lysine ⇌ L-Methionine + 5'-Deoxyadenosine + Protein N6-(lipoyl)lysine + H+  (cytosol)
   Genes: ctak:4412677_00849

28. Os03g0599800 protein, EC 5.4.99.30
   UDP-L-arabinofuranose ⇌ UDP-L-arabinose  (cytosol)
   Genes: mass:CR152_21820 or vpe:Varpa_3042 or ctak:4412677_00289

29. (FeFe)-hydrogenase, EC 1.12.7.2, 1.12.99.-
   2 H+ + 2 Reducedferredoxin ⇌ 2 Oxidizedferredoxin + H2  (cytosol)
   Genes: thg:TCELL_1277 or mfo:Metfor_0144 or hti:HTIA_2018

30. L Glutamate Ferredoxin Oxidoreductase Transaminating
   10 2-Oxoglutarate + 10 L-Glutamine + 20 H+ + 7 Reducedferredoxin ⇌ 20 L-Glutamate + 7 Oxidizedferredoxin  (cytosol)

31. Zeta Carotene Hydrogen Donor Oxygen Oxidoreductase
   Neurosporene + H2 → zeta-Carotene  (cytosol)
   Genes: ctak:4412677_00186

32. rxn41598_c, EC 1.18.6.2
   40 H2O + 40 ATP + N2 + 12 Reduced-ferredoxins ⇌ 40 ADP + 40 Phosphate + 2 NH3 + 26 H+ + 3 H2 + 12 Oxidized-ferredoxins  (cytosol)

33. 4-(phosphonooxy)threonine:NAD oxidoreductase, EC 1.1.1.262
   NAD + 4-(Phosphonooxy)-threonine → NADH + CO2 + 3-Amino-2-oxopropyl phosphate  (cytosol)
   Genes: rhj:HZY79_12550 or ctak:4412677_01310

34. tRNA-guanine:queuine tRNA-ribosyltransferase, EC 2.4.2.29
   Base Q + tRNA guanine ⇌ tRNA queuine + Guanine  (cytosol)
   Genes: psf:PSE_3210 or ctak:4412677_01716

35. Dihydrolipoamide Dehydrogenase, EC 1.8.1.4
   Dihydrolipoamide + NAD ⇌ NADH + H+ + Lipoamide  (cytosol)
   Genes: ctak:4412677_00210 or ctak:4412677_00013

36. PYRUVATEDECARB-RXN, EC 1.2.4.1
   Lipoamide + Pyruvate + H+ → S-Acetyldihydrolipoamide + CO2  (cytosol)
   Genes: ctak:4412677_00149 or ctak:4412677_02040

37. 3-Methyl-2-Oxobutanoate:Lipoamide Oxidoreductase(Decarboxylating And Acceptor-2-Methylpropanoylating), EC 1.2.4.4
   H+ + 3-Methyl-2-oxobutanoate + Lipoamide → S-(2-Methylpropionyl)-dihydrolipoamide + CO2  (cytosol)
   Genes: stq:Spith_2022 or rar:RIA_1891 or ctak:4412677_00824

38. 2-oxoisovalerate dehydrogenase, putative / 3-methyl-2-oxobutanoate dehydrogenase, putative / branched-chain alpha-keto acid dehydrogenase E1 alpha subunit, putative, EC 1.2.4.4
   2-Oxo-3-methylvalerate + H+ + Lipoamide ⇌ S-(2-Methylbutanoyl)-dihydrolipoamide + CO2  (cytosol)
   Genes: stq:Spith_2022 or rar:RIA_1891 or ctak:4412677_00824

39. CTP:tRNA cytidylyltransferase, EC 2.7.7.72
   tRNA with a 3' cytidine + CTP ⇌ tRNA with a 3' CC + PPi + H+  (cytosol)
   Genes: gfo:GFO_2283 or xop:PXO_04446

40. ATP:tRNA adenylyltransferase, EC 2.7.7.72
   tRNA with a 3' CC + ATP ⇌ tRNA with a 3' CCA end + PPi + H+  (cytosol)
   Genes: gfo:GFO_2283 or xop:PXO_04446

41. 2-Propyn-1-al:NAD+ oxidoreductase, EC 1.2.1.3
   2-Propyn-1-al + H2O + NAD ⇌ Propynoate + NADH + 2 H+  (cytosol)
   Genes: sld:T261_0279 or ctak:4412677_00655 or ctak:4412677_00577

42. 3alpha,7alpha-Dihydroxy-5beta-cholestan-26-al:NAD+ oxidoreductase, EC 1.2.1.3
   3alpha,7alpha-Dihydroxy-5beta-cholestan-26-al + H2O + NAD ⇌ 3alpha,7alpha-Dihydroxy-5beta-cholestanate + NADH + 2 H+  (cytosol)
   Genes: sld:T261_0279 or ctak:4412677_00655 or ctak:4412677_00577

43. O3-Acetyl-L-serine acetate-lyase (adding hydrogen sulfide), EC 2.5.1.47, 2.5.1.49
   H2S2O3 + O-Acetyl-L-serine + trdrd ⇌ Acetate + H+ + Sulfite + L-Cysteine + trdox  (cytosol)
   Genes: pfla:Pflav_073950 or ctak:4412677_01327 or ctak:4412677_00194

44. Fructokinase, EC 2.7.1.1, 2.7.1.4
   ATP + D-Fructose ⇌ ADP + H+ + D-fructose-6-phosphate  (cytosol)
   Genes: chrs:EAG08_00680

45. xylitol:oxygen oxidoreductase, EC 1.1.3.41
   Xylitol + O2 → Xylose + H2O2  (cytosol)
   Genes: abac:LuPra_00940

46. ATP:N-acetyl-D-glucosamine 1-phosphotransferase, EC 2.7.1.162
   N-Acetyl-beta-D-glucosamine + ATP ⇌ 2-acetamido-2-deoxy-1-O-phosphonato-alpha-D-glucopyranose + ADP + H+  (cytosol)
   Genes: lacs:H4075_01895 or ctak:4412677_01783 or metg:HT051_00430

47. Udp-N-Acetyl-D-Galactosamine:D-Glucuronyl-N-Acetyl-1,3-Beta-D-Galactosaminylproteoglycan Beta-1,4-N-Acetylgalactosaminyltransferase, EC 2.4.1.175
   D-Glucuronyl-N-acetyl-1,3-beta-D-galactosaminylproteoglycan + UDP-N-acetyl-D-galactosamine ⇌ N-Acetyl-beta-D-galactosaminyl-1,4-beta-D-glucuronyl-N-acetyl-1,3- beta-D-galactosaminylproteoglycan + UDP  (cytosol)
   Genes: fbl:Fbal_0446 or ag:BAC00523 or this:HZT40_01845

48. Methanol Hydrogen Peroxide Oxidoreductase, EC 1.11.1.21, 1.11.1.6, 1.11.1.7
   Methanol + H2O2 → Formaldehyde + 2 H2O  (cytosol)
   Genes: ctak:4412677_00476 or mfz:AOB57_009725

49. dTDPglucose 4-epimerase, EC 5.1.3.2
   dTDPglucose ⇌ dTDP-galactose  (cytosol)
   Genes: nmz:NMBNZ0533_0083 or ctak:4412677_00063 or dat:HRM2_29780 or hax:BALOs_1232 or mdh:AYM39_00955 or abq:ABAZ39_23835

50. N-acyl-L-homoserine-lactone lactonohydrolase, EC 3.1.1.81
   N-Acyl-L-homoserine lactone + H2O ⇌ N-Acyl-L-homoserine + H+  (cytosol)
   Genes: cmd:B841_09425

51. Cyanoglycoside glucohydrolase, EC 3.2.1.21
   Cyanoglycoside + H2O ⇌ Cyanohydrin + D-Glucose  (cytosol)
   Genes: chrz:CO230_01280 or ctak:4412677_00771 or pary:A4V02_09075 or lxy:O159_27230 or bis:DXK01_002960

52. Purine-Nucleoside:Phosphate Ribosyltransferase, EC 2.4.2.1
   Purine + Ribose 1-phosphate → Nebularine + Phosphate  (cytosol)
   Genes: ctak:4412677_01133

53. Reduced-Riboflavin:Nad+ Oxidoreductase, EC 1.5.1.30, 1.5.1.41
   NADH + 2 H+ + Riboflavin ⇌ Reduced riboflavin + NAD  (cytosol)
   Genes: lje:BUE77_07800

54. Fadh2:Nad+ Oxidoreductase, EC 1.5.1.37
   NADH + FAD + H+ ⇌ NAD + FADH2  (cytosol)
   Genes: lje:BUE77_07800

55. ethanol:quinone oxidoreductase, EC 1.1.5.5
   Ethanol + Q ⇌ Acetaldehyde + QH2  (cytosol)
   Genes: nwe:SAMEA3174300_0545

56. R05617_c
   14 Farnesylfarnesylgeraniol + 37 1-4-Dihydroxy-2-naphthoate ⇌ 27 CO2 + 14 PPi + 135 H+ + 47 2dmmq7  (cytosol)
   Genes: ctak:4412677_00520

57. NADH:(quinone-acceptor) oxidoreductase, EC 1.6.5.2
   Vitamin K + NADH + H+ ⇌ Reduced Vitamin K + NAD  (cytosol)
   Genes: dat:HRM2_16600 or cvi:CV_0290

58. Cytochrome C Oxidase, EC 1.7.2.1, 1.9.3.1
   4 Cytochrome c2+ + O2 + 4 H+ ⇌ 4 Cytochrome c3+ + 2 H2O  (cytosol)
   Genes: bpt:Bpet0168 or pnp:IJ22_39460 or apac:S7S_13375 or hhy:Halhy_4875

59. Monocarboxylic acid amide amidohydrolase, EC 3.5.1.4
   Monocarboxylic acid amide + H2O ⇌ NH3 + Carboxylic acid  (cytosol)
   Genes: lagg:B0E33_10030

60. (5-L-Glutamyl)-Peptide:Se-Methylselenocysteine 5-Glutamyltransferase, EC 2.3.2.2
   (5-L-Glutamyl)-peptide + Se-Methylselenocysteine ⇌ 5-L-Glutamyl-Se-methylselenocysteine + Peptide  (cytosol)
   Genes: ctak:4412677_00055

61. gamma-glutamyltranspeptidase family protein, EC 2.3.2.2
   Leukotriene C4 + H2O ⇌ LTD4 + 2-Aminoglutaric acid  (cytosol)
   Genes: ctak:4412677_00055

62. Gamma Glutamyl Beta Aminopropiononitrile Amidohydrolase
   2-Aminoglutaric acid + H+ + L-3-Cyanoalanine → gamma-Glutamyl-3-aminopropiononitrile + H2O + CO2  (cytosol)
   Genes: ctak:4412677_00055

63. Nicotinate Nucleotide Pyrophosphate Phosphoribosyltransferase Carboxylating
   H+ + 5 PRPP + 3 Quinolinate → 13 CO + 6 PPi + 3 Nicotinate ribonucleotide  (cytosol)
   Genes: ctak:4412677_01792

64. Atp:L-Selenomethione S-Adenosyltransferase, EC 2.5.1.6
   H2O + ATP + Selenomethionine ⇌ Se-Adenosylselenomethionine + Phosphate + PPi + H+  (cytosol)
   Genes: ctak:4412677_01390

65. Malate Oxidase, EC 1.1.3.3
   O2 + L-Malate → H2O2 + Oxaloacetate  (cytosol)
   Genes: ctak:4412677_02379

66. CrtZ, EC 1.14.13.129
   beta-Carotene + 2 NADH + 2 O2 + 2 H+ → Zeaxanthin + 2 H2O + 2 NAD  (cytosol)
   Genes: ctak:4412677_00189

67. Aconitate Hydratase, Glyoxysome, EC 4.2.1.3
   Citrate ⇌ Isocitrate  (cytosol)
   Genes: ctak:4412677_01406

68. Melibiose Galactohydrolase (Glc-A)
   H2O + Melibiose ⇌ Galactose + ALPHA-D-GLUCOSE  (cytosol)
   Genes: chrz:CO230_01260

69. 4-O-beta-D-mannopyranosyl-D-glucopyranose:phosphate alpha-D-mannosyltransferase, EC 2.4.1.281
   D-Mannose1-phosphate + ALPHA-D-GLUCOSE → (Glc)1 (Man)1 + Phosphate  (cytosol)
   Genes: chrz:CO230_01225

70. stearoyl-1-acylglycerol-3-phosphate O-acyltransferase, EC 2.3.1.51
   strcoa + 1-octadecanoyl-sn-glycerol 3-phosphate + H+ ⇌ 1,2-dioctadecanoyl-sn-glycerol 3-phosphate + CoA  (cytosol)

71. CDP-Diacylglycerol pyrophostatase (n-C18:0), EC 3.6.1.26
   CDP-1,2-dioctadecanoylglycerol + H2O ⇌ CMP + H+ + 1,2-dioctadecanoyl-sn-glycerol 3-phosphate  (cytosol)

72. rxn11162
   Homocysteine + O-Acetyl-L-serine → Acetate + H+ + Cystathionine  (cytosol)

73. Sodium Pump, EC 3.6.3.9, 7.2.2.l
   2 K+ [extracellular] + H2O [extracellular] + ATP [cytosol] + 3 Na+ [extracellular] ⇌ 2 K+ [cytosol] + ADP [cytosol] + Phosphate [cytosol] + H+ [cytosol] + 3 Na+ [cytosol]

74. Myristicoyl-CoA desaturase (n-C14:0CoA -> n-C14:1CoA)
   NADPH + O2 + 2 H+ + Myristoyl-CoA ⇌ Tetradecenoyl-CoA + 2 H2O + NADP  (cytosol)

75. fatty acid oxidation (double bonds on even num. carbon), peroxisomal
   6 H2O + 6 NAD + NADPH + 6 O2 + 6 CoA + Tetradecenoyl-CoA ⇌ 6 NADH + NADP + 7 Acetyl-CoA + 6 H2O2 + 6 H+  (cytosol)

76. Acetyl-Coa Carboxylase (Biotin-Dependent), EC 6.4.1.2
   Carboxybiotin-carboxyl-carrier protein + Acetyl-CoA ⇌ Malonyl-CoA + Holo-[carboxylase]  (cytosol)
   Genes: ctak:4412677_01536 or ctak:4412677_01320

77. biotin carboxylase, EC 6.3.4.14
   ATP + H2CO3 + Holo-[carboxylase] ⇌ ADP + Phosphate + H+ + Carboxybiotin-carboxyl-carrier protein  (cytosol)
   Genes: ctak:4412677_01314

78. acetyl-CoA:phosphinothricin N-acetyltransferase, EC 2.3.1.183
   L-2-Amino-4-(hydroxymethylphosphinyl)butanoate + Acetyl-CoA ⇌ N-Acetylphinothricin + CoA + H+  (cytosol)
   Genes: vcy:IX92_06020

79. Fatty acid oxidation (double bond on odd num. carbon), peroxisomal
   Octadecenoyl-CoA + 8 H2O + 8 NAD + 7 O2 + 8 CoA ⇌ 8 NADH + 9 Acetyl-CoA + 7 H2O2 + 9 H+  (cytosol)

80. Fatty acid oxidation (n-C16:0)
   7 NADH + PPi + AMP + 8 Acetyl-CoA + 8 H+ + 7 FADH2 → 7 H2O + ATP + 7 NAD + 8 CoA + 7 FAD + Palmitate  (cytosol)

81. Phospholipase A1 (phosphatidate, n-C16:0) (periplasm), EC 3.1.1.32
   1,2-dihexadecanoyl-sn-glycerol 3-phosphate + H2O ⇌ 2-hexadecanoyl-sn-glycerol 3-phosphate + H+ + Palmitate  (cytosol)

82. Lysophospholipase L2 (2-acylglycerophosphotidate, n-C16:0), EC 3.1.1.5
   H2O + 2-hexadecanoyl-sn-glycerol 3-phosphate ⇌ 2 H+ + Glycerol-3-phosphate + Palmitate  (cytosol)

83. glycerol-3-phosphate acyltransferase (C14:0), EC 2.3.1.15
   Glycerol-3-phosphate + Myristoyl-ACP ⇌ 1-tetradecanoyl-sn-glycerol 3-phosphate + ACP  (cytosol)

84. 1-tetradecanoyl-sn-glycerol 3-phosphate O-acyltransferase (n-C14:0), EC 2.3.1.51
   1-tetradecanoyl-sn-glycerol 3-phosphate + H+ + Myristoyl-ACP ⇌ 1,2-ditetradecanoyl-sn-glycerol 3-phosphate + ACP  (cytosol)

85. CDP-Diacylglycerol pyrophostatase (n-C14:0), EC 3.6.1.26
   CDP-1,2-ditetradecanoylglycerol + H2O ⇌ CMP + H+ + 1,2-ditetradecanoyl-sn-glycerol 3-phosphate  (cytosol)

86. diacylglycerol kinase (n-C14:0), EC 2.7.1.107
   ATP + 1,2-Diacyl-sn-glycerol ditetradecanoyl ⇌ ADP + 1,2-ditetradecanoyl-sn-glycerol 3-phosphate  (cytosol)

87. myristoyl-glycerol-3-phosphate O-acyltransferase, EC 2.3.1.15
   Glycerol-3-phosphate + Myristoyl-CoA ⇌ CoA + 1-tetradecanoyl-sn-glycerol 3-phosphate  (cytosol)

88. Phosphatidylglycerol synthase (n-C18:0), EC 2.7.8.5
   Glycerol-3-phosphate + CDP-1,2-dioctadecanoylglycerol ⇌ CMP + Phosphatidylglycerophosphate dioctadecanoyl  (cytosol)

89. phosphatidylglycerol phosphate phosphatase (n-C18:0), EC 3.1.3.27
   Phosphatidylglycerophosphate dioctadecanoyl + H2O ⇌ Phosphate + H+ + Phosphatidylglycerol dioctadecanoyl  (cytosol)

90. Lipid composition
   0.005 Phosphatidylglycerophosphate ditetradecanoyl + 0.005 Phosphatidylglycerophosphate dihexadecanoyl + 0.005 Phosphatidylglycerol dioctadecanoyl + 0.005 Diglucosyl-1,2 dipalmitoylglycerol + 0.005 Diglucosyl-1,2 dimyristoylglycerol + 0.005 Monoglucosyl-1,2 dipalmitoylglycerol + 0.005 Monoglucosyl-1,2 dimyristoylglycerol → Lipid  (cytosol)

91. Phosphatidylglycerol synthase (n-C16:0), EC 2.7.8.5
   Glycerol-3-phosphate + CDP-1,2-dihexadecanoylglycerol ⇌ CMP + Phosphatidylglycerophosphate dihexadecanoyl  (cytosol)

92. Phosphatidylglycerol synthase (n-C14:0), EC 2.7.8.5
   Glycerol-3-phosphate + CDP-1,2-ditetradecanoylglycerol ⇌ CMP + Phosphatidylglycerophosphate ditetradecanoyl  (cytosol)

93. Cofactor Pool
   0.005 Mn2+ + 0.005 BIOT + 0.005 PAN + 0.005 Pyridoxol + 0.005 Folate + 0.005 Nicotinamide + 0.005 ABEE + 0.005 Riboflavin + 0.005 Thiamin + 0.005 Co2+ + 0.005 Mg + 0.005 Na+ + 0.005 Ca2+ + 0.005 Fe2+ + 0.005 K+ + 0.005 Cl- + 0.005 Acetyl-CoA + 0.0005 CoA + 0.0005 FAD + 0.005 NAD + 0.005 NADH + 0.005 NADP + 0.005 NADPH + 0.005 ATP + 0.005 ADP + 0.5 Phosphate + 0.005 PPi + 0.005 GTP + 0.005 GDP → Cofactor Pool  (cytosol)

94. myristoyl-UDP-glucosyltransferase (monoglucosyl)
   1,2-Diacyl-sn-glycerol ditetradecanoyl + UDP-glucose ⇌ UDP + Monoglucosyl-1,2 dimyristoylglycerol  (cytosol)

95. myristoyl-UDP-glucosyltransferase (diglucosyl)
   UDP-glucose + Monoglucosyl-1,2 dimyristoylglycerol ⇌ UDP + Diglucosyl-1,2 dimyristoylglycerol  (cytosol)

96. stearoyl-CoA desaturase (n-C18:0CoA -> n-C18:1CoA)
   NADPH + O2 + 2 H+ + strcoa ⇌ 2 H2O + NADP + Octadecenoyl-CoA  (cytosol)

97. DNA replication
   dATP + 0.5 dCTP + TTP + 0.5 dGTP + 4 ATP + H2O → DNA replication + 4 ADP + 4 Phosphate + PPi  (cytosol)

98. diacylglycerol kinase (n-C16:0), EC 2.7.1.107
   1,2-Diacyl-sn-glycerol dihexadecanoyl + ATP ⇌ ADP + 1,2-dihexadecanoyl-sn-glycerol 3-phosphate  (cytosol)

99. CDP-Diacylglycerol pyrophostatase (n-C16:0), EC 3.6.1.26
   CDP-1,2-dihexadecanoylglycerol + H2O ⇌ CMP + H+ + 1,2-dihexadecanoyl-sn-glycerol 3-phosphate  (cytosol)

100. RNA transcription
   0.5 CTP + 0.5 UTP + 2 ATP + 0.5 GTP + H2O → RNA transcription + 2 ADP + 2 Phosphate + PPi  (cytosol)

101. palmitoyl-UDP-glucosyltransferase (monoglucosyl)
   UDP-glucose + 1,2-Diacyl-sn-glycerol dihexadecanoyl ⇌ UDP + Monoglucosyl-1,2 dipalmitoylglycerol  (cytosol)

102. palmitoyl-UDP-glucosyltransferase (diglucosyl)
   UDP-glucose + Monoglucosyl-1,2 dipalmitoylglycerol ⇌ UDP + Diglucosyl-1,2 dipalmitoylglycerol  (cytosol)

103. Hydrogen selenide:NADP+ oxidoreductase, EC 1.8.1.2
   3 H2O + 3 NADPH + Selenide ⇌ 3 NADP + 10 H+ + Selenite  (cytosol)

104. Nitrite:Nitrite Oxidoreductase, EC 1.7.6.1
   3 Nitrite ⇌ H2O + H+ + Nitrate + 2 NO  (cytosol)

105. Nitric Oxide,Nad(P)H:Oxygen Oxidoreductase, EC 1.14.12.17
   2 NO + NADH-P-OR-NOP + 2 O2 ⇌ 2 Nitrate + NAD(P)+ + H+  (cytosol)

Genes: cbla:CBLAS_1276, ctak:4412677_00149, ctak:4412677_02040, ctak:4412677_01660, gfo:GFO_1217, chrz:CO230_01230, dat:HRM2_10850, ctak:4412677_01304, kst:KSMBR1_2007, rpb:RPB_1042, fer:FNB15_04195, azc:AZC_0928, dex:HWD60_19045, cad:Curi_c25190, rpe:RPE_1761, acy:Anacy_3574, maes:Ga0123461_0180, ctak:4412677_00701, stq:Spith_2022, rar:RIA_1891, ctak:4412677_00824, ctak:4412677_01837, ctak:4412677_01146, afl:Aflv_2188, ctak:4412677_00978, ctak:4412677_02307, arv:C7N77_07575, ctak:4412677_02541, ctak:4412677_01536, ctak:4412677_01320, fnu:FN0164, cth:Cthe_0605, cno:NT01CX_2157, bsun:A4G13_05035, roc:HF520_02550, ctak:4412677_01874, bcg:BCG9842_B5603, asm:MOUSESFB_0218, fpf:DCC35_18615, jeo:JMA_23050, lys:LBYS11_15145, dal:Dalk_2974, aon:DEH84_10920, awa:AA650_14330, marn:LN42_03890, gsb:GSUB_10625, cap:CLDAP_13880, csn:Cyast_1025, pek:FFJ24_001360, gtl:EP073_05490, dov:DSCO28_27300, ctak:4412677_00849, mass:CR152_21820, vpe:Varpa_3042, ctak:4412677_00289, thg:TCELL_1277, mfo:Metfor_0144, hti:HTIA_2018, ctak:4412677_00900, ctak:4412677_00497, rhj:HZY79_12550, ctak:4412677_01310, psf:PSE_3210, ctak:4412677_01716, ctak:4412677_00210, ctak:4412677_00013, gfo:GFO_2283, xop:PXO_04446, ctak:4412677_00992, sld:T261_0279, ctak:4412677_00655, ctak:4412677_00577, pfla:Pflav_073950, ctak:4412677_01327, ctak:4412677_00194, bxy:BXY_01710, haer:DU502_05705, bbt:BBta_1068, chrs:EAG08_00680, ctak:4412677_01314, abac:LuPra_00940, lacs:H4075_01895, ctak:4412677_01783, metg:HT051_00430, ctak:4412677_00186, fbl:Fbal_0446, ag:BAC00523, this:HZT40_01845, ctak:4412677_00476, mfz:AOB57_009725, nmz:NMBNZ0533_0083, ctak:4412677_00063, dat:HRM2_29780, hax:BALOs_1232, mdh:AYM39_00955, abq:ABAZ39_23835, vvu:VV2_0138, cmd:B841_09425, chrz:CO230_01280, ctak:4412677_00771, pary:A4V02_09075, lxy:O159_27230, bis:DXK01_002960, ctak:4412677_01133, lje:BUE77_07800, nwe:SAMEA3174300_0545, ctak:4412677_00520, wvi:Weevi_0072, wvi:Weevi_0073, dat:HRM2_16600, cvi:CV_0290, bpt:Bpet0168, pnp:IJ22_39460, apac:S7S_13375, hhy:Halhy_4875, vcy:IX92_06020, lagg:B0E33_10030, ctak:4412677_00055, ctak:4412677_01792, ctak:4412677_01390, cbk:CLL_A2934, ctak:4412677_02379, ctak:4412677_00189, ctak:4412677_01406, chrz:CO230_01260, chrz:CO230_01225